Organism: Histidinibacterium aquaticum. Proteins placed by automatic annotation (unreviewed entries).

Sub-pathway: (R)-pantoate from 3-methyl-2-oxobutanoate
Step 1 of 2: 3-methyl-2-oxobutanoate hydroxymethyltransferase (EC 2.1.2.11). Genes: panB (F3S47_04150, A0A5J5GS00)
  (6R)-5,10-methylene-5,6,7,8-tetrahydrofolate + 3-methyl-2-oxobutanoate + H2O = 2-dehydropantoate + (6S)-5,6,7,8-tetrahydrofolate [RHEA:11824]

Sub-pathway: (R)-pantothenate from (R)-pantoate and beta-alanine
Step 1 of 1: pantoate--beta-alanine ligase (AMP-forming) (EC 6.3.2.1). Genes: panC (F3S47_04145, A0A5J5GSU2)
  (R)-pantoate + beta-alanine + ATP = (R)-pantothenate + AMP + diphosphate + H(+) [RHEA:10912]

Pathway: (R)-pantothenate biosynthesis (cofactor biosynthesis) in Histidinibacterium aquaticum.
